Glutathione metabolism in Eutrema salsugineum

Class: Sulfur metabolism. Proteins placed by automatic annotation (unreviewed entries).

Member: gamma-glutamyltransferase (EC 2.3.2.2); glutathione gamma-glutamate hydrolase (EC 3.4.19.13). Genes: EUTSA_v10024781mg (V4MA29), EUTSA_v10024658mg (V4P4B8)
  an N-terminal (5-L-glutamyl)-[peptide] + an alpha-amino acid = 5-L-glutamyl amino acid + an N-terminal L-alpha-aminoacyl-[peptide] [RHEA:23904]
  glutathione + H2O = L-cysteinylglycine + L-glutamate [RHEA:28807]
  an S-substituted glutathione + H2O = an S-substituted L-cysteinylglycine + L-glutamate [RHEA:59468]
Member: gamma-glutamyltransferase (EC 2.3.2.2); glutathione gamma-glutamate hydrolase (EC 3.4.19.13). Genes: EUTSA_v10027365mg (V4LRJ2)
  an N-terminal (5-L-glutamyl)-[peptide] + an alpha-amino acid = 5-L-glutamyl amino acid + an N-terminal L-alpha-aminoacyl-[peptide] [RHEA:23904]
  an S-substituted glutathione + H2O = an S-substituted L-cysteinylglycine + L-glutamate [RHEA:59468]
  glutathione + H2O = L-cysteinylglycine + L-glutamate [RHEA:28807]
Member: glutathione gamma-glutamate hydrolase (EC 3.4.19.13); gamma-glutamyltransferase (EC 2.3.2.2). Genes: EUTSA_v10024658mg (V4LUJ4)
  glutathione + H2O = L-cysteinylglycine + L-glutamate [RHEA:28807]
  an N-terminal (5-L-glutamyl)-[peptide] + an alpha-amino acid = 5-L-glutamyl amino acid + an N-terminal L-alpha-aminoacyl-[peptide] [RHEA:23904]
  an S-substituted glutathione + H2O = an S-substituted L-cysteinylglycine + L-glutamate [RHEA:59468]
Member: glutathione gamma-glutamate hydrolase (EC 3.4.19.13); gamma-glutamyltransferase (EC 2.3.2.2). Genes: EUTSA_v10019745mg (V4KN75)
  an S-substituted glutathione + H2O = an S-substituted L-cysteinylglycine + L-glutamate [RHEA:59468]
  glutathione + H2O = L-cysteinylglycine + L-glutamate [RHEA:28807]
  an N-terminal (5-L-glutamyl)-[peptide] + an alpha-amino acid = 5-L-glutamyl amino acid + an N-terminal L-alpha-aminoacyl-[peptide] [RHEA:23904]
